# Multi-process regulation > phosphatidylinositol and inositol phosphate system > biosynthesis > phosphatidylinositol kinase activities > phosphatidylinositol 4-kinase activities > phosphatidylinositol 4-kinase (PI4K-beta)

Organism: Panicum hallii
Source: MapMan bin assignment (PLAZA 5.0)

Genes assigned to this bin (1):
- Pahal.8G106300

Identifier: 27.5.1.4.2.2
Parent bin: Multi-process regulation > phosphatidylinositol and inositol phosphate system > biosynthesis > phosphatidylinositol kinase activities > phosphatidylinositol 4-kinase activities
